Glycosylphosphatidylinositol-anchor biosynthesis in Plasmodium gonderi

Class: Glycolipid biosynthesis. Proteins placed by automatic annotation (unreviewed entries).

Other members. Genes: PGO_093760 (A0A1Y1JF88), PGO_070900 (A0A1Y1JFQ7), PGO_092570 (A0A1Y1JIP0), PGO_122550 (A0A1Y1JKV2), PGO_146340 (A0A1Y1JMM5), PGO_112340 (A0A1Y1JN12), PGO_131140 (A0A1Y1JPS6)
